Organism: Novosphingobium chloroacetimidivorans. Proteins placed by automatic annotation (unreviewed entries).

Sub-pathway: CoA from (R)-pantothenate
Step 1 of 5: pantothenate kinase (EC 2.7.1.33). Genes: coaX (HNO88_000389, A0A7W7NVG6)
  (R)-pantothenate + ATP = (R)-4'-phosphopantothenate + ADP + H(+) [RHEA:16373]
Step 3 of 5: phosphopantothenoylcysteine decarboxylase (EC 4.1.1.36); phosphopantothenate--cysteine ligase (CTP) (EC 6.3.2.5). Genes: coaBC (HNO88_002753, A0A7W7KAU7)
  N-[(R)-4-phosphopantothenoyl]-L-cysteine + H(+) = (R)-4'-phosphopantetheine + CO2 [RHEA:16793]
  (R)-4'-phosphopantothenate + L-cysteine + CTP = N-[(R)-4-phosphopantothenoyl]-L-cysteine + CMP + diphosphate + H(+) [RHEA:19397]
Step 4 of 5: pantetheine-phosphate adenylyltransferase (EC 2.7.7.3). Genes: coaD (HNO88_003821, A0A7W7KE99)
  (R)-4'-phosphopantetheine + ATP + H(+) = 3'-dephospho-CoA + diphosphate [RHEA:19801]
Step 5 of 5: dephospho-CoA kinase (EC 2.7.1.24). Genes: coaE (HNO88_001168, A0A7W7NVZ1)
  3'-dephospho-CoA + ATP = ADP + CoA + H(+) [RHEA:18245]

Pathway: coenzyme A biosynthesis (cofactor biosynthesis) in Novosphingobium chloroacetimidivorans.
